L-cysteine biosynthesis in Mesobacillus persicus

Class: Amino-acid biosynthesis. Proteins placed by automatic annotation (unreviewed entries).

Sub-pathway: L-cysteine from L-serine
Step 1 of 2: serine O-acetyltransferase (EC 2.3.1.30). Genes: SAMN05192533_11967 (A0A1H8J440)
  L-serine + acetyl-CoA = O-acetyl-L-serine + CoA [RHEA:24560]
Step 2 of 2: cysteine synthase (EC 2.5.1.47). Genes: SAMN05192533_104206 (A0A1H8A4A3), SAMN05192533_12250 (A0A1H8JSC1)
  O-acetyl-L-serine + hydrogen sulfide = L-cysteine + acetate [RHEA:14829]
